Organism: Mycobacterium arosiense ATCC BAA-1401 = DSM 45069. Proteins placed by automatic annotation (unreviewed entries).

Member: purine-nucleoside phosphorylase (EC 2.4.2.1). Genes: BST14_25380 (A0A1W9Z6E7)
  a purine 2'-deoxy-D-ribonucleoside + phosphate = a purine nucleobase + 2-deoxy-alpha-D-ribose 1-phosphate [RHEA:36431]

Pathway: purine nucleoside salvage (purine metabolism) in Mycobacterium arosiense ATCC BAA-1401 = DSM 45069.
